Glycine biosynthesis in Streptomyces melanosporofaciens

Class: Amino-acid biosynthesis. Proteins placed by automatic annotation (unreviewed entries).

Sub-pathway: glycine from L-serine
Step 1 of 1: glycine hydroxymethyltransferase (EC 2.1.2.1). Genes: glyA (SAMN04490356_2818, A0A1H4PLE6), glyA (SAMN04490356_4803, A0A1H4TXR4), glyA (SAMN04490356_4937, A0A1H4U6B7), glyA (SAMN04490356_7995, A0A1H4ZRU1)
  (6R)-5,10-methylene-5,6,7,8-tetrahydrofolate + glycine + H2O = (6S)-5,6,7,8-tetrahydrofolate + L-serine [RHEA:15481]
